GDP-L-fucose biosynthesis I (from GDP-D-mannose)

Organism: Kalanchoe fedtschenkoi
Source: KfedtschenkoiCyc enzyme list, placed on PMN pathways by enzyme name (computationally predicted pathway/genome database)

Steps:
1. GDP-α-D-mannose => GDP-4-dehydro-α-D-rhamnose + H2O (EC 4.2.1.47; GDPMANDEHYDRA-RXN)
   enzyme: GDP-mannose 4,6-dehydratase, encoded by Kaladp0067s0130, Kaladp0060s0032, Kaladp0060s0203
2. GDP-4-dehydro-α-D-rhamnose => GDP-4-dehydro-6-deoxy-β-L-galactose (EC 5; FCLEPIM-RXN)
   enzyme: GDP-L-fucose synthase, encoded by Kaladp0011s0238, Kaladp0011s0215, Kaladp0037s0032
3. GDP-4-dehydro-6-deoxy-β-L-galactose + NADPH + H+ => GDP-β-L-fucose + NADP+ (EC 1; FCLREDUCT-RXN)
   enzyme: GDP-L-fucose synthase, encoded by Kaladp0011s0238, Kaladp0011s0215, Kaladp0037s0032

Genes (6): Kaladp0067s0130, Kaladp0060s0032, Kaladp0060s0203, Kaladp0011s0238, Kaladp0011s0215, Kaladp0037s0032

Identifier: PWY-66
Synonyms: GDP-L-fucose biosynthesis I (de novo synthesis)
Pathway class: GDP-sugar Biosynthesis
Linked pathways: GDP-α-D-mannose -> GDP-mannose biosynthesis; GDP-α-D-mannose -> GDP-mannose biosynthesis
Evidence in the reference record: experimental

Summary (from the reference record of this pathway):
General Information: L-Fucose is an important monosaccharide found in a diverse array of organisms. It is a carbohydrate component of bacterial lipopolysaccharides, mammalian and plant glycoproteins (such as the human antigenic glycoproteins or glycolipids of erythrocyte membranes) and various plant cell wall polysaccharides. It is found in xyloglucans and rhamnogalacturonans I and II. Fucosylation is performed by fucosyltransferases which require the activated form GDP-L-fucose (GDP-Fuc) as the donor substrate. The formation of UDP-Fuc occurs via two routes: a) a de novo synthesis route from GDP-D-mannose (this pathway), and b) a salvage pathway leading to the formation of UDP-Fuc from free L-fucose (GDP-L-fucose biosynthesis II (from L-fucose)). Key Notes on the Enzymes: The de novo synthesis of GDP-Fuc from GDP-D-mannose (GDP-Man) comprises three catalytic steps, a 4,6-dehydration, a 3,5-epimerization, and a 4-reduction. The first reaction step is catalyzed by GDP-D-mannose-4,6-dehydratase which involved the formation of the intermediate GDP-4-keto-6-deoxy-D-mannose. In Arabidopsis, the MUR1 encodes a protein which was shown to possess this catalytic activity. In Arabidopsis, E.coli and humans, the second and third reactions steps have been shown to be catalyzed by a single bifunctional polypeptide: GDP-4-keto-6-deoxymannose-3,5-epimerase-4-reductase [PMID 12881408, 9525924, 8910301]. The coexpression of Arabidopsis thaliana MUR1 and GER1 (encoding for GDP-4-keto-6-deoxymannose-3,5-epimerase-4-reductase) genes in yeast cells led to the production of GDP-Fuc from GDP-Man [PMID 12881408].
